Organism: Confluentibacter flavum. Proteins placed by automatic annotation (unreviewed entries).

Sub-pathway: 2-dehydro-3-deoxy-D-gluconate from pectin
Step 4 of 5: 5-dehydro-4-deoxy-D-glucuronate isomerase (EC 5.3.1.17). Genes: kduI (CSW08_13690, A0A2N3HHM2)
  5-dehydro-4-deoxy-D-glucuronate = 3-deoxy-D-glycero-2,5-hexodiulosonate [RHEA:23896]

Pathway: pectin degradation (glycan metabolism) in Confluentibacter flavum.
